A KEGG organism pathway
Organism: Tatumella citrea (Prokaryotes > Bacteria > Enterobacteria > Tatumella)
Genes are placed on KEGG's reference pathway by orthology. The organism may not use every step.

Reaction sequence 1
(1) Hydroxyproline <=> cis-4-Hydroxy-D-proline (R03296, EC 5.1.1.8). Catalysed by 4-hydroxyproline epimerase: A7K98_02935.
(2) cis-4-Hydroxy-D-proline => 1-Pyrroline-4-hydroxy-2-carboxylate. cis-4-Hydroxy-D-proline + Acceptor <=> 1-Pyrroline-4-hydroxy-2-carboxylate + Reduced acceptor (R11428, EC 1.5.99.-). Catalysed by D-hydroxyproline dehydrogenase subunit beta: A7K98_02930; D-hydroxyproline dehydrogenase subunit alpha: A7K98_02920; D-hydroxyproline dehydrogenase subunit gamma: A7K98_02925, A7K98_19420.
(3) 1-Pyrroline-4-hydroxy-2-carboxylate => 2,5-Dioxopentanoate. 1-Pyrroline-4-hydroxy-2-carboxylate + H2O <=> 2,5-Dioxopentanoate + Ammonia (R02280, EC 3.5.4.22). Catalysed by 1-pyrroline-4-hydroxy-2-carboxylate deaminase: A7K98_03660.
(4) 2,5-Dioxopentanoate => 2-Oxoglutarate. 2,5-Dioxopentanoate + NADP+ + H2O <=> 2-Oxoglutarate + NADPH + H+ (R00264, EC 1.2.1.26). Catalysed by 2,5-dioxopentanoate dehydrogenase: A7K98_02915.

Further reactions
L-Alanine <=> D-Alanine (R00401, EC 5.1.1.1). Catalysed by alanine racemase: A7K98_10500.
D-Alanine => D-Alanyl-D-alanine. ATP + 2 D-Alanine <=> ADP + Orthophosphate + D-Alanyl-D-alanine (R01150, EC 6.3.2.4). Catalysed by D-alanine-D-alanine ligase: ddl (A7K98_16185), A7K98_16855.
L-Aspartate <=> D-Aspartate (R00491, EC 5.1.1.13). Catalysed by aspartate racemase: A7K98_07815.
D-Glutamate => UDP-N-acetylmuramoyl-L-alanyl-D-glutamate. ATP + UDP-N-acetylmuramoyl-L-alanine + D-Glutamate <=> ADP + Orthophosphate + UDP-N-acetylmuramoyl-L-alanyl-D-glutamate (R02783, EC 6.3.2.9). Catalysed by UDP-N-acetylmuramoylalanine--D-glutamate ligase: murD (A7K98_16205).
N-Acetyl-D-glutamate <=> N-Acetyl-L-glutamate (R13097, EC 5.1.1.25). Catalysed by L-Ala-D/L-Glu epimerase / N-acetyl-D-glutamate racemase: A7K98_02000.
L-Glutamate <=> D-Glutamate (R00260, EC 5.1.1.3). Catalysed by glutamate racemase: A7K98_05645, A7K98_19750.
D-Serine <=> Pyruvate. D-Serine <=> Pyruvate + Ammonia (R00221, EC 4.3.1.18). Catalysed by D-serine dehydratase: A7K98_18655.
D-Phenylalanine => Phenylpyruvate. D-Phenylalanine + H2O + Quinone <=> Phenylpyruvate + Ammonia + Hydroquinone (R01374, EC 1.4.5.1). Catalysed by D-amino-acid dehydrogenase: A7K98_10505.
LL-2,6-Diaminoheptanedioate <=> meso-2,6-Diaminoheptanedioate (R02735, EC 5.1.1.7). Catalysed by diaminopimelate epimerase: A7K98_18695.
meso-2,6-Diaminoheptanedioate => L-Lysine. meso-2,6-Diaminoheptanedioate <=> L-Lysine + CO2 (R00451, EC 4.1.1.20). Catalysed by diaminopimelate decarboxylase: A7K98_04400.

Compounds on the reference map, across all species
Pyruvate; L-Glutamate; 2-Oxoglutarate; Oxaloacetate; Glycine; L-Alanine; L-Lysine; L-Aspartate; L-Arginine; L-Glutamine; L-Serine; L-Methionine; L-Ornithine; L-Phenylalanine; Acetaldehyde; L-Cysteine; D-Alanine; Putrescine; L-Histidine; L-Proline; Phenylpyruvate; L-Threonine; D-Glutamate; D-Aspartate; 5-Aminopentanoate; 2,5-Dioxopentanoate; D-Ornithine; N-Acetyl-L-glutamate; LL-2,6-Diaminoheptanedioate; meso-2,6-Diaminoheptanedioate; UDP-N-acetylmuramoyl-L-alanyl-D-glutamate; D-Lysine; D-Serine; D-Proline; D-Arginine; D-Cysteine; D-Glutamine; D-Threonine; D-Methionine; D-Alanyl-D-alanine; 5-Amino-2-oxopentanoic acid; Hydroxyproline; 4-Methylthio-2-oxobutanoic acid; Bacitracin; Cadaverine; D-Lombricine; 5-Oxo-D-proline; D-Phenylalanine; N-Phospho-D-lombricine; 6-Amino-2-oxohexanoate; 2-Amino-4-oxopentanoic acid; cis-4-Hydroxy-D-proline; 1-Pyrroline-2-carboxylate; 5-Guanidino-2-oxopentanoate; 5-D-Glutamyl-D-glutamyl-peptide; (2R,4S)-2,4-Diaminopentanoate; O-D-Alanyl-poly(ribitol phosphate); 1-Pyrroline-4-hydroxy-2-carboxylate; D-Alanyl-alanyl-poly(glycerolphosphate); (2R,5S)-2,5-Diaminohexanoate; N-Acetyl-D-phenylalanine; 2-Amino-5-oxohexanoate; Linatine; 2-Oxo-4-hydroxy-5-aminovalerate; Pyrrole-2-carboxylate; D-Histidine; Staphylopine; (2S)-2-Amino-4-{[(1R)-1-carboxy-2-(1H-imidazol-4-yl)ethyl]amino}butanoate; N-Acetyl-D-glutamate

The pathway described above: D-Amino acid metabolism - Tatumella citrea
KEGG pathway tci00470
Class: Metabolism > Metabolism of other amino acids

Modules complete in this genome
Hydroxyproline degradation, trans-4-hydroxy-L-proline => 2-oxoglutarate (M00948)

Related pathways
Glycolysis / Gluconeogenesis; Citrate cycle (TCA cycle); Alanine, aspartate and glutamate metabolism; Glycine, serine and threonine metabolism; Cysteine and methionine metabolism; Lysine biosynthesis; Lysine degradation; Arginine and proline metabolism; Histidine metabolism; Phenylalanine metabolism; Peptidoglycan biosynthesis; Pyruvate metabolism
